Galactose metabolism in Trichophyton violaceum

Class: Carbohydrate metabolism. Proteins placed by automatic annotation (unreviewed entries).

Member: UDP-glucose--hexose-1-phosphate uridylyltransferase (EC 2.7.7.12). Genes: A7D00_6923 (A0A178FAV0)
  alpha-D-galactose 1-phosphate + UDP-alpha-D-glucose = alpha-D-glucose 1-phosphate + UDP-alpha-D-galactose [RHEA:13989]
Member: UDP-glucose 4-epimerase (EC 5.1.3.2). Genes: A7D00_2535 (A0A178FJJ0)
  UDP-alpha-D-glucose = UDP-alpha-D-galactose [RHEA:22168]
